Clusters of the STRING functional association network
Organism: Clostridium butyricum

CspA-like domain, and PGBD superfamily: ALP88929.1, ALP88930.1, ALP90516.1, ALP90517.1, ALP91549.1
Mixed, incl. Endospore-forming forespore, and Division septum assembly: spoVG, pth, mfd, ALP88983.1, ALP88985.1, ALP88986.1, ALP88987.1, ALP88988.1, yabP, ALP88990.1, ALP88992.1, spoVS
Mixed, incl. Endospore-forming forespore, and UTP metabolic process: ALP88985.1, ALP88986.1, ALP88987.1, ALP88988.1, yabP, ALP88990.1
Proton-transporting ATP synthase complex: atpB, atpE, atpF, atpH, atpA, atpG, atpD, atpC
Mixed, incl. UPF0313, N-terminal, and Anti-sigma factor N-terminus: ALP89389.1, ALP89390.1, ALP90729.1, ALP90731.1, sigI
Mostly uncharacterized, incl. Spore coat protein S-like, and Tetratricopeptide repeat: ALP88704.1, ALP88850.1, ALP88851.1, lonC, ALP88865.1, ALP88866.1, ALP88870.1, ALP88871.1, ALP88872.1, ALP88873.1, ALP88957.1, ALP89197.1, ALP89255.1, ALP89256.1, ALP91795.1, ALP89257.1, ALP89262.1, ALP89422.1, ALP89424.1, ALP89425.1, ALP89448.1, ALP89449.1, ALP89575.1, ALP89577.1, ALP89672.1, ALP89673.1, ALP89811.1, ALP89863.1, ALP89982.1, ALP90020.1, ALP90111.1, ALP90112.1, ALP90113.1, ALP90114.1, ALP90115.1, ALP90145.1, ALP90146.1, ALP90227.1, ALP90228.1, ALP90329.1, ALP90385.1, ALP90489.1, ALP90772.1, ALP91119.1, ALP91120.1, ALP91121.1, ALP91122.1, ALP91124.1, ALP91449.1, ALP91520.1
Mostly uncharacterized, incl. Tetratricopeptide repeat, and tRNA wobble uridine modification: ALP88704.1, ALP88850.1, ALP88851.1, lonC, ALP88865.1, ALP88866.1, ALP88870.1, ALP88871.1, ALP88872.1, ALP88873.1, ALP88957.1, ALP89197.1, ALP89262.1, ALP89422.1, ALP89424.1, ALP89425.1, ALP89448.1, ALP89449.1, ALP89575.1, ALP89577.1, ALP89672.1, ALP89673.1, ALP89811.1, ALP89863.1, ALP89982.1, ALP90020.1, ALP90111.1, ALP90112.1, ALP90113.1, ALP90114.1, ALP90115.1, ALP90145.1, ALP90146.1, ALP90227.1, ALP90228.1, ALP90329.1, ALP91119.1, ALP91120.1, ALP91121.1, ALP91122.1, ALP91124.1, ALP91449.1, ALP91520.1
Mostly uncharacterized, incl. Tetratricopeptide repeat, and tRNA wobble uridine modification: ALP88704.1, ALP88850.1, ALP88851.1, lonC, ALP88865.1, ALP88866.1, ALP88870.1, ALP88871.1, ALP88872.1, ALP88873.1, ALP88957.1, ALP89197.1, ALP89262.1, ALP89422.1, ALP89424.1, ALP89425.1, ALP89575.1, ALP89577.1, ALP89672.1, ALP89673.1, ALP89811.1, ALP89982.1, ALP90020.1, ALP90111.1, ALP90112.1, ALP90113.1, ALP90114.1, ALP90115.1, ALP90145.1, ALP90146.1, ALP90227.1, ALP90228.1, ALP91449.1
Mixed, incl. Tetratricopeptide repeat, and tRNA wobble uridine modification: ALP88704.1, ALP88850.1, ALP88851.1, ALP88957.1, ALP89197.1, ALP89262.1, ALP89422.1, ALP89424.1, ALP89425.1, ALP89575.1, ALP89577.1, ALP89672.1, ALP89673.1, ALP89811.1, ALP89982.1, ALP90020.1, ALP90113.1, ALP90114.1, ALP90115.1, ALP90145.1, ALP90146.1, ALP90227.1, ALP90228.1, ALP91449.1
Mixed, incl. Tetratricopeptide repeat, and Lysin motif: ALP88704.1, ALP88957.1, ALP89262.1, ALP89422.1, ALP89424.1, ALP89425.1, ALP89575.1, ALP89577.1, ALP89672.1, ALP89673.1, ALP89811.1, ALP90020.1, ALP90146.1, ALP90227.1, ALP90228.1, ALP91449.1
Mostly uncharacterized, incl. Lysin motif, and UBA-like superfamily: ALP88957.1, ALP89262.1, ALP89575.1, ALP89577.1, ALP89672.1, ALP89673.1, ALP90020.1, ALP90146.1, ALP90227.1, ALP90228.1, ALP91449.1
Mixed, incl. Lysin motif, and Sporulation protein YlmC/YmxH: ALP88957.1, ALP89262.1, ALP89577.1, ALP90020.1, ALP90146.1, ALP91449.1
Tetratricopeptide repeat, and Protein of unknown function DUF1836: ALP88704.1, ALP89422.1, ALP89424.1, ALP89425.1, ALP89811.1
Mixed, incl. ELP3/YhcC, and HhH-GPD domain: ALP88850.1, ALP88851.1, ALP89197.1, ALP89982.1, ALP90145.1
Mixed, incl. MazG-like family, and Peptidase S16, active site: lonC, ALP88865.1, ALP88866.1, ALP88870.1, ALP88871.1, ALP88872.1, ALP88873.1
Mixed, incl. Cell division protein FtsA, and Flagellar assembly protein A: ALP89863.1, ALP90329.1, ALP91119.1, ALP91120.1, ALP91121.1, ALP91122.1, ALP91124.1, ALP91520.1
Mixed, incl. Spore coat protein S-like, and Polysaccharide binding: ALP89255.1, ALP89256.1, ALP91795.1, ALP89257.1, ALP90385.1, ALP90489.1, ALP90772.1
Mixed, incl. Putative inner membrane exporter, YdcZ, and Tetratricopeptide repeats: ALP88720.1, ALP88823.1, ALP88824.1, ALP88845.1, ALP88846.1, ALP88847.1, ALP88848.1, ALP88849.1, ALP89091.1, ALP89331.1, ALP89332.1, ALP89333.1, ALP89334.1, ALP89821.1, ALP89855.1, ALP90201.1, ALP90202.1, ALP90203.1, ALP90254.1, ALP90255.1, ALP91445.1, ALP91446.1, ALP91447.1, ALP91448.1, ALR90311.1
Mixed, incl. Tetratricopeptide repeats, and Glycoside hydrolase/deacetylase, beta/alpha-barrel: ALP88720.1, ALP88823.1, ALP88824.1, ALP89091.1, ALP89331.1, ALP89332.1, ALP89333.1, ALP89334.1, ALP89821.1, ALP89855.1, ALP90254.1, ALP90255.1, ALP91445.1, ALP91446.1, ALP91447.1, ALP91448.1, ALR90311.1
Mixed, incl. Tetratricopeptide repeats, and Mannosylation: ALP88720.1, ALP89091.1, ALP89821.1, ALP89855.1, ALP90254.1, ALP90255.1, ALP91445.1, ALP91446.1, ALP91447.1, ALP91448.1, ALR90311.1
Tetratricopeptide repeats, and Mannosylation: ALP88720.1, ALP89091.1, ALP89821.1, ALP89855.1, ALR90311.1
Mixed, incl. Putative inner membrane exporter, YdcZ, and dUTP diphosphatase activity: ALP88845.1, ALP88846.1, ALP88847.1, ALP88848.1, ALP88849.1, ALP90201.1, ALP90202.1, ALP90203.1
Bacterial secretion system: ALP88802.1, ALP88884.1, secE, secY, secA, secG, ftsY, ffh, secF, secD, yajC
Mixed, incl. SpoVT / AbrB like domain: ALR90255.1, ALR90256.1, ALR90257.1, ALR90258.1, ALR90259.1
Mixed, incl. Glucosamine 6-phosphate N-acetyltransferase, and Catalase activity: ALP89534.1, ALP89535.1, ALP89537.1, ALP90440.1, ALP90441.1
Mixed, incl. DegV, and Lysozyme activity: ALP88726.1, ALP88788.1, ALP88963.1, ALP88964.1, ALP88965.1, purR, ALP89400.1, ALP89401.1, ALP89402.1, ALP89403.1, rpoN, ALP89405.1, ALP91802.1, ALP89967.1, ALP89968.1, ALP90934.1, ALP91264.1, ALP91359.1, ALP91568.1, ALR90616.1, ALR90618.1, ALR90619.1, ALR90620.1, ALR90717.1
Mixed, incl. Lysozyme activity, and Sigma-54 interaction domain, ATP-binding site 2: ALP88726.1, ALP88788.1, purR, ALP89400.1, ALP89401.1, ALP89402.1, ALP89403.1, rpoN, ALP89405.1, ALP91802.1, ALP91264.1, ALP91568.1
Mixed, incl. Sigma-54 interaction domain, ATP-binding site 2, and Protein dephosphorylation: ALP88726.1, ALP88788.1, purR, rpoN, ALP89405.1, ALP91802.1, ALP91568.1
Bacterial secretion system: secE, secY, secA, secG, ftsY, ffh
Lysozyme activity, and G5 domain: ALP89400.1, ALP89401.1, ALP89402.1, ALP89403.1, ALP91264.1
Mixed, incl. DegV, and Alkaline shock protein Asp23: ALP88963.1, ALP88964.1, ALP88965.1, ALP89967.1, ALP89968.1, ALP90934.1, ALP91359.1, ALR90616.1, ALR90618.1, ALR90619.1, ALR90620.1, ALR90717.1
DegV, and Alkaline shock protein Asp23: ALP89967.1, ALP89968.1, ALP90934.1, ALP91359.1, ALR90616.1, ALR90717.1
Flagellar assembly, and Bacterial-type flagellum organization: ALP88815.1, ALP88816.1, fliM, ALP89486.1, ALP89488.1, ALP89489.1, ALP89490.1, ALP89491.1, ALP89492.1, csrA, ALP89494.1, ALP89496.1, ALP89497.1, ALP89499.1, ALP89501.1, flgB, flgC, fliE, fliF, fliG, ALP89507.1, fliI, fliJ, ALP89510.1, ALP89511.1, ALP89512.1, ALP89513.1, ALP89514.1, ALP89515.1, motA, motB, fliL, ALP89519.1, fliP, ALP89521.1, flhB, flhA, flhF, flhG, ALP89526.1, ALP89527.1, flgG, flgG-2, ALR90621.1
Flagellar assembly: ALP88815.1, ALP88816.1, fliM, ALP89486.1, ALP89490.1, ALP89491.1, ALP89496.1, ALP89497.1, ALP89499.1, ALP89501.1, flgB, flgC, fliE, fliF, fliG, ALP89507.1, fliI, fliJ, ALP89510.1, ALP89511.1, ALP89513.1, ALP89514.1, ALP89515.1, motA, motB, fliL, ALP89519.1, fliP, ALP89521.1, flhB, flhA, flhF, flhG, ALP89526.1, ALP89527.1, flgG, flgG-2, ALR90621.1
Flagellar assembly: ALP88815.1, ALP88816.1, fliM, ALP89486.1, ALP89490.1, ALP89491.1, ALP89496.1, ALP89497.1, ALP89499.1, ALP89501.1, flgB, flgC, fliE, fliF, fliG, ALP89507.1, fliI, fliJ, ALP89510.1, ALP89511.1, ALP89513.1, ALP89514.1, motA, motB, fliL, ALP89519.1, fliP, ALP89521.1, flhB, flhA, flgG, flgG-2, ALR90621.1
Flagellar assembly: fliM, ALP89486.1, ALP89490.1, ALP89491.1, ALP89496.1, ALP89497.1, ALP89499.1, flgB, flgC, fliE, fliF, fliG, ALP89513.1, ALP89514.1, motA, motB, fliP, ALP89521.1, flhB, flhA, flgG, flgG-2
Bacterial-type flagellum basal body, and Bacterial flagellum protein export: fliM, flgB, flgC, fliE, fliF, fliG, ALP89514.1, motA, motB, fliP, ALP89521.1, flhB, flhA, flgG, flgG-2
Bacterial-type flagellum basal body: fliM, flgB, flgC, fliE, fliF, fliG, fliP, ALP89521.1, flhB, flhA
Bacterial flagellum protein export, and Cytoskeletal motor activity: fliM, fliF, fliG, flhB, flhA
Bacterial-type flagellum hook, and CheC-like protein: ALP89486.1, ALP89490.1, ALP89491.1, ALP89496.1, ALP89497.1
